Lipoprotein biosynthesis (signal peptide cleavage) in Candidatus Thiodiazotropha endolucinida

Class: Protein modification. Proteins placed by automatic annotation (unreviewed entries).

Other members. Genes: lspA (CODIS_22560, A0A7Z0VLG4)
